A KEGG organism pathway
Organism: Burkholderia latens (Prokaryotes > Bacteria > Betaproteobacteria > Burkholderia)
The steps and any description are KEGG's general ones. This genome's genes are matched to them by orthology.

Genes
- WK25_10050: peptidylprolyl isomerase [K03767; EC 5.2.1.8]

This pathway is Viral life cycle - HIV-1 - Burkholderia latens.
KEGG pathway blat03250
Class: Genetic Information Processing > Information processing in viruses
